phosphatidylglycerol biosynthesis I (plastidic)

Organism: Zea mays
Source: CornCyc table of 20230103 (computationally predicted pathway/genome database)

Identifier: PWY4FS-7
Pathway class: Phosphatidylglycerol Biosynthesis
Sub-pathways: CDP-diacylglycerol biosynthesis II
Evidence in the reference record: computational

Summary (from the reference record of this pathway):
This pathway occurs in the plastid. Plastid envelop and thylakoid membranes are predominated by glycolipids. Phosphatidylglycerol is the the only phospholipid found in chloroplast thylakoids, and is critical for the structural and functional integrity of the thylakoid membranes. In this pathway, phosphatidylglycerol is assembled de novo from the newly synthesized fatty acids (acyl-ACPs) within the plastid. It is also referred as the prokaryotic pathway. In Arabidopsis, this pathway accounts for about 85% of phosphatidylglycerol in the plastid.

Reactions in order:
[CDP-diacylglycerol biosynthesis II]
1. glycerone phosphate + NAD(P)H + H+ => sn-glycerol 3-phosphate + NAD(P)+ (EC 1.1.1.94; GLYC3PDEHYDROGBIOSYN-RXN)
   no enzyme is linked to this step in the database
2. an acyl-[acyl-carrier protein] + sn-glycerol 3-phosphate => a 2-lysophosphatidate + a soluble [acyl-carrier protein] (EC 2.3.1.15; RXN-10462)
   enzyme: acyl-acp:sn-glycerol-3-phosphate 1-O-acyltransferase, encoded by Zm00001eb005110, Zm00001eb025080, Zm00001eb048150, Zm00001eb056370, Zm00001eb063420, Zm00001eb115970, Zm00001eb127520, Zm00001eb136910, Zm00001eb147550, Zm00001eb159140, Zm00001eb173160, Zm00001eb224960, Zm00001eb289580, Zm00001eb323170, Zm00001eb347840, Zm00001eb351250, Zm00001eb358940, Zm00001eb396350
3. a 2-lysophosphatidate + an acyl-[acyl-carrier protein] => a phosphatidate + a soluble [acyl-carrier protein] (EC 2.3.1.51; 1-ACYLGLYCEROL-3-P-ACYLTRANSFER-RXN)
   no enzyme is linked to this step in the database
4. CTP + a phosphatidate + H+ => a CDP-diacylglycerol + diphosphate (EC 2.7.7.41; CDPDIGLYSYN-RXN)
   enzyme: CTP:phosphatidate cytidyltransferase, encoded by Zm00001eb098040, Zm00001eb152600, Zm00001eb201720, Zm00001eb208740, Zm00001eb230950, Zm00001eb370580
5. a CDP-diacylglycerol + sn-glycerol 3-phosphate => CMP + a phosphatidylglycerophosphate + H+ (EC 2.7.8.5; PHOSPHAGLYPSYN-RXN)
   enzyme: phosphatidylglycerophosphate synthase, encoded by Zm00001eb151100
6. a phosphatidylglycerophosphate + H2O => a phosphatidylglycerol + phosphate (EC 3.1.3.27; PGPPHOSPHA-RXN)
   enzyme: phosphatidylglycerophosphatase, encoded by Zm00001eb150880

Genes (26): Zm00001eb005110, Zm00001eb025080, Zm00001eb048150, Zm00001eb056370, Zm00001eb063420, Zm00001eb115970, Zm00001eb127520, Zm00001eb136910, Zm00001eb147550, Zm00001eb159140, Zm00001eb173160, Zm00001eb224960, Zm00001eb289580, Zm00001eb323170, Zm00001eb347840, Zm00001eb351250, Zm00001eb358940, Zm00001eb396350, Zm00001eb098040, Zm00001eb152600, Zm00001eb201720, Zm00001eb208740, Zm00001eb230950, Zm00001eb370580, Zm00001eb151100, Zm00001eb150880
